Organism: Desulfolutivibrio sulfodismutans. Proteins placed by automatic annotation (unreviewed entries).

Sub-pathway: ADP-L-glycero-beta-D-manno-heptose from D-glycero-beta-D-manno-heptose 7-phosphate
Step 4 of 4: ADP-glyceromanno-heptose 6-epimerase (EC 5.1.3.20). Genes: rfaD (G3N56_13035, A0A7K3NPC3)
  ADP-D-glycero-beta-D-manno-heptose = ADP-L-glycero-beta-D-manno-heptose [RHEA:17577]

Pathway: ADP-L-glycero-beta-D-manno-heptose biosynthesis (nucleotide-sugar biosynthesis) in Desulfolutivibrio sulfodismutans.
